Nucleotide metabolism > purines > extracellular ATP > adenosine proton symporter (ENT3)
Setaria viridis, MapMan bin assignment (PLAZA 5.0)

Identifier: 6.1.6.3
Parent bin: Nucleotide metabolism > purines > extracellular ATP

Genes assigned to this bin (5):
- LOC117844104 (equilibrative nucleotide transporter 3)
- Sevir.6G124200
- LOC117845201 (equilibrative nucleotide transporter 3)
- LOC117842615 (equilibrative nucleotide transporter 3)
- LOC117846497 (equilibrative nucleotide transporter 3)
